LPS lipid A biosynthesis in Acidovorax soli

Class: Bacterial outer membrane biogenesis. Proteins placed by automatic annotation (unreviewed entries).

Member: glucosamine-1-phosphate N-acetyltransferase (EC 2.3.1.157); UDP-N-acetylglucosamine diphosphorylase (EC 2.7.7.23). Genes: glmU (SAMN05421875_12331, A0A1H4D8U3), glmU (HNP48_002442, A0A7X0U9P8)
  alpha-D-glucosamine 1-phosphate + acetyl-CoA = N-acetyl-alpha-D-glucosamine 1-phosphate + CoA + H(+) [RHEA:13725]
  N-acetyl-alpha-D-glucosamine 1-phosphate + UTP + H(+) = UDP-N-acetyl-alpha-D-glucosamine + diphosphate [RHEA:13509]
Member: UDP-3-O-(3-hydroxymyristoyl)glucosamine N-acyltransferase (EC 2.3.1.191). Genes: lpxD (SAMN05421875_10113, A0A1H3VCV1), lpxD (HNP48_005064, A0A7X0PIU1)
  a UDP-3-O-[(3R)-3-hydroxyacyl]-alpha-D-glucosamine + a (3R)-hydroxyacyl-[ACP] = a UDP-2-N,3-O-bis[(3R)-3-hydroxyacyl]-alpha-D-glucosamine + holo-[ACP] + H(+) [RHEA:53836]
Member: lipid-A-disaccharide synthase (EC 2.4.1.182). Genes: lpxB (SAMN05421875_10116, A0A1H3VCX0), lpxB (HNP48_005067, A0A7X0PIT9)
  a lipid X + a UDP-2-N,3-O-bis[(3R)-3-hydroxyacyl]-alpha-D-glucosamine = a lipid A disaccharide + UDP + H(+) [RHEA:67828]
